Propanoate metabolism - Campylobacter upsaliensis
KEGG pathway cux00640
Organism: Campylobacter upsaliensis (Prokaryotes > Bacteria > Campylobacterota > Campylobacter)
Projected from a reference pathway through KEGG orthologs, so not all of it need apply to this organism.
Class: Metabolism > Carbohydrate metabolism

Reactions:
(Z)-But-2-ene-1,2,3-tricarboxylate <=> (2S,3R)-3-Hydroxybutane-1,2,3-tricarboxylate. (2S,3R)-3-Hydroxybutane-1,2,3-tricarboxylate <=> (Z)-But-2-ene-1,2,3-tricarboxylate + H2O (R04425, EC 4.2.1.99). Catalysed by aconitate hydratase 2 / 2-methylisocitrate dehydratase: acnB (CUP3940_0777).
Propanoyl-CoA <=> Propionyladenylate. Propionyladenylate + CoA <=> AMP + Propanoyl-CoA (R00926, EC 6.2.1.1). Catalysed by acetyl-CoA synthetase: acs (CUP3940_1272).
Propionyladenylate <=> Propanoate. ATP + Propanoate <=> Diphosphate + Propionyladenylate (R01354, EC 6.2.1.1). Catalysed by acetyl-CoA synthetase: acs.
Propanoyl phosphate <=> Propanoyl-CoA. Propanoyl-CoA + Orthophosphate <=> Propanoyl phosphate + CoA (R00921, EC 2.3.1.8). Catalysed by phosphate acetyltransferase: pta (CUP3940_0851).
Propanoate <=> Propanoyl phosphate. ATP + Propanoate <=> ADP + Propanoyl phosphate (R01353, EC 2.7.2.1). Catalysed by acetate kinase: ackA (CUP3940_0852).
Acetyl-CoA => Malonyl-CoA. ATP + Acetyl-CoA + HCO3- <=> ADP + Orthophosphate + Malonyl-CoA (R00742, EC 6.4.1.2). Catalysed by acetyl-CoA carboxylase, biotin carboxylase subunit: accC (CUP3940_0284); acetyl-CoA carboxylase carboxyl transferase subunit alpha: accA (CUP3940_0967); acetyl-CoA carboxylase carboxyl transferase subunit beta: accD (CUP3940_1393); acetyl-CoA carboxylase biotin carboxyl carrier protein: accB (CUP3940_0283).
Succinate <=> Succinyl-CoA. ATP + Succinate + CoA <=> ADP + Orthophosphate + Succinyl-CoA (R00405, EC 6.2.1.5). Catalysed by succinyl-CoA synthetase alpha subunit: sucD (CUP3940_0791); succinyl-CoA synthetase beta subunit: sucC (CUP3940_0790).
